One subsystem of EMBL GEMs Rufibacter roseus CCM 8621, a genome-scale metabolic model of Rufibacter roseus CCM 8621: 6 reactions and 8 genes.
The model file names no subsystems; reactions are grouped by the subsystem or pathway that their identifiers have in BiGG, VMH, KEGG or MetaCyc, so a group may be only a fragment of its pathway.

1. Glutaminase, EC 6.3.5.5
   L-Glutamine + H2O → L-Glutamate + Ammonium  (periplasm)
   Genes: WP_066615959.1

2. Glutamine synthetase, EC 6.3.1.2
   ATP + L-Glutamate + Ammonium → ADP + L-Glutamine + H+ + Phosphate  (cytosol)
   Genes: WP_066620988.1

3. Glutamate synthase (NADPH), EC 1.4.1.13
   2-Oxoglutarate + L-Glutamine + H+ + Nicotinamide adenine dinucleotide phosphate - reduced → 2 L-Glutamate + Nicotinamide adenine dinucleotide phosphate  (cytosol)
   Genes: WP_066624311.1 and WP_066624471.1

4. Glutamate Decarboxylase, EC 4.1.1.15
   L-Glutamate + H+ → 4-Aminobutanoate + CO2  (cytosol)
   Genes: WP_066616876.1

5. Glutamate dehydrogenase  NAD, EC 1.4.1.4
   L-Glutamate + H2O + Nicotinamide adenine dinucleotide → 2-Oxoglutarate + H+ + Nicotinamide adenine dinucleotide - reduced + Ammonium  (cytosol)
   Genes: WP_066622103.1 or WP_066622488.1 or WP_066623843.1

6. Glutamate dehydrogenase (NADP), EC 1.4.1.4
   L-Glutamate + H2O + Nicotinamide adenine dinucleotide phosphate ⇌ 2-Oxoglutarate + H+ + Nicotinamide adenine dinucleotide phosphate - reduced + Ammonium  (cytosol)
   Genes: WP_066622103.1 or WP_066623843.1

Subsystem: Glutamate metabolism